MapMan bin: RNA biosynthesis > transcriptional regulation > transcriptional co-activator (BET/GTE)
Species: Zea mays
Database: MapMan bin assignment (PLAZA 5.0)
Identifier: 15.5.52
Parent bin: RNA biosynthesis > transcriptional regulation

Genes assigned to this bin (14):
- LOC100191869 (uncharacterized LOC100191869)
- LOC100274451 (uncharacterized LOC100274451)
- LOC100274549 (Transcription factor GTE7)
- LOC100279725 (Transcription factor GTE7)
- LOC100284851 (bromodomain containing protein)
- LOC100383886 (uncharacterized LOC100383886)
- LOC103626987 (transcription factor GTE4)
- LOC103629004 (transcription factor GTE9)
- LOC103641126 (transcription factor GTE7)
- LOC103647016 (transcription factor GTE8)
- LOC103653114 (transcription factor GTE9)
- LOC103654735 (transcription factor GTE4)
- LOC542112 (uncharacterized LOC542112)
- Zm00001eb119980
